Organism: Mus musculus
Source: Rat Genome Database disease ontology annotations
Evidence codes: ISO sequence orthology

Genes annotated directly (1):
- Twnk (twinkle mtDNA helicase): ISO from OMIM; ISO from ClinVar PMID:18593709

Disease: Perrault Syndrome 5
Identifier: DOID:9000124
Synonyms: PRLTS5
Parent terms: is a Perrault syndrome
